Organism: Desulfosporosinus fructosivorans. Proteins placed by automatic annotation (unreviewed entries).

Sub-pathway: (R)-pantoate from 3-methyl-2-oxobutanoate
Step 1 of 2: 3-methyl-2-oxobutanoate hydroxymethyltransferase (EC 2.1.2.11). Genes: panB (E4K67_17070, A0A4Z0R2U8), panB (E4K67_07800, A0A4Z0RAM7), panB (E4K67_07075, A0A4Z0RAS0)
  (6R)-5,10-methylene-5,6,7,8-tetrahydrofolate + 3-methyl-2-oxobutanoate + H2O = 2-dehydropantoate + (6S)-5,6,7,8-tetrahydrofolate [RHEA:11824]
Step 2 of 2: 2-dehydropantoate 2-reductase (EC 1.1.1.169). Genes: E4K67_21230 (A0A4Z0QZ28)
  (R)-pantoate + NADP(+) = 2-dehydropantoate + NADPH + H(+) [RHEA:16233]

Sub-pathway: beta-alanine from L-aspartate
Step 1 of 1: aspartate 1-decarboxylase (EC 4.1.1.11). Genes: panD (E4K67_18540, A0A4Z0R382)
  L-aspartate + H(+) = beta-alanine + CO2 [RHEA:19497]

Sub-pathway: (R)-pantothenate from (R)-pantoate and beta-alanine
Step 1 of 1: pantoate--beta-alanine ligase (AMP-forming) (EC 6.3.2.1). Genes: panC (E4K67_18545, A0A4Z0R140)
  (R)-pantoate + beta-alanine + ATP = (R)-pantothenate + AMP + diphosphate + H(+) [RHEA:10912]

Pathway: (R)-pantothenate biosynthesis (cofactor biosynthesis) in Desulfosporosinus fructosivorans.
